fructose degradation

Organism: Pseudomonas fluorescens SBW25
Source: PFLU216595Cyc 22.5 (computationally predicted pathway/genome database)

Identifier: PWY0-1314
Pathway class: Sugar Degradation
Linked pathways: β-D-fructose 1,6-bisphosphate -> glycolysis I (from glucose 6-phosphate)
Evidence: computational

Reaction steps:
1. ATP + β-D-fructofuranose 1-phosphate => H+ + ADP + β-D-fructose 1,6-bisphosphate (EC 2.7.1.56; 1PFRUCTPHOSN-RXN)
   enzyme: 1-phosphofructokinase, encoded by pfkB (PFLU_RS04015)

Genes (1): pfkB
